L-kynurenine degradation in Myotis davidii

Class: Amino-acid degradation. Proteins placed by automatic annotation (unreviewed entries).

Sub-pathway: L-alanine and anthranilate from L-kynurenine
Step 1 of 1: kynureninase (EC 3.7.1.3). Genes: KYNU (MDA_GLEAN10014996, L5LKG7)
  3-hydroxy-L-kynurenine + H2O = 3-hydroxyanthranilate + L-alanine + H(+) [RHEA:25143]
  L-kynurenine + H2O = anthranilate + L-alanine + H(+) [RHEA:16813]

Sub-pathway: kynurenate from L-kynurenine
Step 1 of 2: kynurenine--oxoglutarate transaminase (EC 2.6.1.7); cysteine-S-conjugate beta-lyase (EC 4.4.1.13); kynurenine--glyoxylate transaminase (EC 2.6.1.63). Genes: MDA_GLEAN10011168 (L5M1I1)
  L-kynurenine + 2-oxoglutarate = kynurenate + L-glutamate + H2O [RHEA:65560]
  an S-substituted L-cysteine + H2O = a thiol + pyruvate + NH4(+) [RHEA:18121]
  L-kynurenine + glyoxylate = kynurenate + glycine + H2O [RHEA:65896]
  3-hydroxy-L-kynurenine + glyoxylate = xanthurenate + glycine + H2O [RHEA:65900]
